Aeromonas_bestiarum_S14_bc14_testmultiplegenomes (TheMEMOLab/SalmonMicrobialGenomeAtlas_SMGA): Biotin metabolism
Organism: Aeromonas bestiarum
6 reactions and 5 genes.
The model file names no subsystems; reactions are grouped by the subsystem or pathway that their identifiers have in BiGG, VMH, KEGG or MetaCyc, so a group may be only a fragment of its pathway.

1. biotin CoA ligase AMP forming (R_rxn00792), EC 6.2.1.11, 6.3.4.10, 6.3.4.11
   ATP + Biotin -> Diphosphate + Biotinyl 5 AMP  (cytosol)
   Genes: Aeromonas_bestiarum_S14_bc14__testmultiplegenomes.RAST.CDS.289

2. Biotinyl 5 AMP apo carboxylase ligase AMP forming (R_rxn06864), EC 6.3.4.10, 6.3.4.11, 6.3.4.15
   Biotinyl 5 AMP + Apocarboxylase (Lys residue) <-> H+ + AMP + Holocarboxylase (biotin covalent bound to Lys residue of apoC)  (cytosol)
   Genes: Aeromonas_bestiarum_S14_bc14__testmultiplegenomes.RAST.CDS.289

3. 6 Carboxyhexanoyl CoA L alanine C carboxyhexanoyltransferase decarboxylating (R_rxn02297), EC 2.3.1.47
   H+ + L-Alanine + Pimeloyl-CoA -> CO2 + CoA + 8-Amino-7-oxononanoate  (cytosol)
   Genes: Aeromonas_bestiarum_S14_bc14__testmultiplegenomes.RAST.CDS.2139

4. S Adenosyl L methionine 8 amino 7 oxononanoate aminotransferase (R_rxn02312), EC 2.6.1.62
   S-Adenosyl-L-methionine + 8-Amino-7-oxononanoate <-> S-Adenosyl-4-methylthio-2-oxobutanoate + 7,8-Diaminononanoate  (cytosol)
   Genes: Aeromonas_bestiarum_S14_bc14__testmultiplegenomes.RAST.CDS.2136

5. 7 8 Diaminononanoate carbon dioxide cyclo ligase (R_rxn02277), EC 6.3.3.3
   ATP + CO2 + 7,8-Diaminononanoate -> 3 H+ + ADP + Phosphate + Dethiobiotin  (cytosol)
   Genes: Aeromonas_bestiarum_S14_bc14__testmultiplegenomes.RAST.CDS.2141

6. pimelyl acyl carrier protein methyl ester hydrolase (R_rxn16573), EC 3.1.1.85
   H2O + O-[S-(6-methoxycarbonylhexanoyl)pantetheine-4'-phosphoryl]-L-serine(1-) residue <-> Methanol + 7-Hydroxy-7-oxoheptanoyl-[acyl-carrier protein]  (cytosol)
   Genes: Aeromonas_bestiarum_S14_bc14__testmultiplegenomes.RAST.CDS.796

Genes: Aeromonas_bestiarum_S14_bc14__testmultiplegenomes.RAST.CDS.289, Aeromonas_bestiarum_S14_bc14__testmultiplegenomes.RAST.CDS.2141, Aeromonas_bestiarum_S14_bc14__testmultiplegenomes.RAST.CDS.2139, Aeromonas_bestiarum_S14_bc14__testmultiplegenomes.RAST.CDS.2136, Aeromonas_bestiarum_S14_bc14__testmultiplegenomes.RAST.CDS.796